One subsystem of EMBL GEMs Syntrophobotulus glycolicus DSM 8271, a genome-scale metabolic model of Syntrophobotulus glycolicus DSM 8271: 11 reactions and 19 genes.
The model file names no subsystems; reactions are grouped by the subsystem or pathway that their identifiers have in BiGG, VMH, KEGG or MetaCyc, so a group may be only a fragment of its pathway.

- Cys-Gly + H2O -> L-Cysteine + Glycine in the cytosol. Alanyl aminopeptidase (cys-gly) (EC 3.4.13.18), encoded by WP_013623471.1 or WP_013625116.1.
- L-Cysteine + H2O -> Hydrogen sulfide + Ammonium + Pyruvate in the cytosol. Cysteine Desulfhydrase (EC 4.4.1.8), encoded by WP_013624142.1 or WP_013624170.1 or WP_013625876.1.
- O-Acetyl-L-serine + Hydrogen sulfide -> Acetate + L-Cysteine + H+ in the cytosol. Cysteine synthase (EC 2.5.1.65), encoded by WP_013624606.1 or WP_013625827.1.
- L-Cysteine -> L-Alanine + Sulfur in the cytosol. Cysteine desulfurase, encoded by WP_013625116.1.
- 2-Oxoglutarate + L-Cysteine <-> L-Glutamate + Mercaptopyruvate in the cytosol. Cysteine transaminase (EC 2.6.1.3), encoded by WP_013625357.1.
- ATP + GTP + H2O + Sulfate -> Adenosine 5'-phosphosulfate + GDP + Phosphate + Diphosphate in the cytosol. Sulfate adenyltransferase (EC 2.7.7.4), encoded by WP_013623627.1 or (WP_013623742.1 and WP_013624993.1) or (WP_013623742.1 and WP_013625591.1).
- Adenosine 5'-phosphosulfate + ATP -> ADP + H+ + 3'-Phosphoadenylyl sulfate in the cytosol. Adenylyl-sulfate kinase (EC 2.7.1.25), encoded by WP_013624675.1.
- 3'-Phosphoadenylyl sulfate + Reduced thioredoxin -> 2 H+ + Adenosine 3',5'-bisphosphate + Sulfite + Oxidized thioredoxin in the cytosol. Phosphoadenylyl-sulfate reductase (thioredoxin) (EC 1.8.4.8), encoded by WP_013624440.1 or WP_013625258.1 or WP_041444770.1.
- H2O + Adenosine 3',5'-bisphosphate -> AMP + Phosphate in the cytosol. 3',5'-bisphosphate nucleotidase (EC 3.1.3.7), no gene assigned.
- Acetyl-CoA + L-Serine <-> O-Acetyl-L-serine + CoA in the cytosol. Serine O-acetyltransferase (EC 2.3.1.30), encoded by WP_013624736.1 or WP_013625438.1.
- O-Acetyl-L-serine + Thiosulfate -> Acetate + S-Sulfo-L-cysteine in the cytosol. O-acetyl-L-serine sulfhydrylase (EC 2.5.1.47), encoded by WP_013623832.1.

Subsystem: Cysteine Metabolism